A KEGG organism pathway
Organism: Actinoalloteichus hymeniacidonis (Prokaryotes > Bacteria > Actinomycetota > Actinoalloteichus)
The steps and any description are KEGG's general ones. This genome's genes are matched to them by orthology.

## Reaction sequence 1
(1) Propanoyl-CoA => (S)-Methylmalonyl-CoA. ATP + Propanoyl-CoA + HCO3- <=> ADP + Orthophosphate + (S)-Methylmalonyl-CoA (R01859, EC 6.4.1.3). Catalysed by acetyl-CoA/propionyl-CoA/long-chain acyl-CoA carboxylase, biotin carboxylase, biotin carboxyl carrier protein: TL08_23745; propionyl-CoA/long-chain acyl-CoA carboxylase carboxyl transferase subunit: TL08_23620; acyl-CoA carboxylase epsilon subunit: TL08_23625.
(2) (S)-Methylmalonyl-CoA <=> (R)-Methylmalonyl-CoA. (R)-Methylmalonyl-CoA <=> (S)-Methylmalonyl-CoA (R02765, EC 5.1.99.1). Catalysed by methylmalonyl-CoA/ethylmalonyl-CoA epimerase: TL08_07460.
(3) (R)-Methylmalonyl-CoA <=> Succinyl-CoA (R00833, EC 5.4.99.2). Catalysed by methylmalonyl-CoA mutase, N-terminal domain: TL08_24020.

## Further reactions
* Propenoyl-CoA <=> 3-Hydroxypropionyl-CoA. 3-Hydroxypropionyl-CoA <=> Propenoyl-CoA + H2O (R03045, EC 4.2.1.17). Catalysed by enoyl-CoA hydratase: TL08_06610.
* (Z)-But-2-ene-1,2,3-tricarboxylate <=> (2S,3R)-3-Hydroxybutane-1,2,3-tricarboxylate. (2S,3R)-3-Hydroxybutane-1,2,3-tricarboxylate <=> (Z)-But-2-ene-1,2,3-tricarboxylate + H2O (R04425, EC 4.2.1.99). Catalysed by aconitate hydratase A / 2-methylisocitrate dehydratase: TL08_10835.
* (2S,3R)-3-Hydroxybutane-1,2,3-tricarboxylate <=> Succinate. (2S,3R)-3-Hydroxybutane-1,2,3-tricarboxylate <=> Pyruvate + Succinate (R00409, EC 4.1.3.30). Catalysed by isocitrate/methylisocitrate lyase: TL08_04325.
* Propanoyl-CoA <=> Propionyladenylate. Propionyladenylate + CoA <=> AMP + Propanoyl-CoA (R00926, EC 6.2.1.1). Catalysed by acetyl-CoA synthetase: TL08_01360.
* Propionyladenylate <=> Propanoate. ATP + Propanoate <=> Diphosphate + Propionyladenylate (R01354, EC 6.2.1.1). Catalysed by acetyl-CoA synthetase: TL08_01360.
* Thiamin diphosphate + 2-Oxobutanoate => 2-(alpha-Hydroxypropyl)thiamine diphosphate. 2-Oxobutanoate + Thiamin diphosphate <=> 2-(alpha-Hydroxypropyl)thiamine diphosphate + CO2 (R10996, EC 1.2.4.4). Catalysed by 2-oxoisovalerate dehydrogenase E1 component subunit alpha: TL08_26745; 2-oxoisovalerate dehydrogenase E1 component subunit beta: TL08_26750; 2-oxoisovalerate dehydrogenase E1 component: TL08_17915.
* 2-(alpha-Hydroxypropyl)thiamine diphosphate + Enzyme N6-(lipoyl)lysine <=> Enzyme N6-(S-propyldihydrolipoyl)lysine + Thiamin diphosphate (R10997, EC 1.2.4.4). Catalysed by 2-oxoisovalerate dehydrogenase E1 component subunit alpha: TL08_26745; 2-oxoisovalerate dehydrogenase E1 component subunit beta: TL08_26750; 2-oxoisovalerate dehydrogenase E1 component: TL08_17915.
* Enzyme N6-(S-propyldihydrolipoyl)lysine => Enzyme N6-(dihydrolipoyl)lysine + Propanoyl-CoA. Propanoyl-CoA + Enzyme N6-(dihydrolipoyl)lysine <=> CoA + Enzyme N6-(S-propyldihydrolipoyl)lysine (R10998, EC 2.3.1.168). Catalysed by 2-oxoisovalerate dehydrogenase E2 component (dihydrolipoyl transacylase): TL08_26755.
* Enzyme N6-(dihydrolipoyl)lysine => Enzyme N6-(lipoyl)lysine. Enzyme N6-(dihydrolipoyl)lysine + NAD+ <=> Enzyme N6-(lipoyl)lysine + NADH + H+ (R07618, EC 1.8.1.4). Catalysed by dihydrolipoyl dehydrogenase: TL08_06395, TL08_21865.
* Propanoate <=> Propanoyl phosphate. ATP + Propanoate <=> ADP + Propanoyl phosphate (R01353, EC 2.7.2.1). Catalysed by acetate kinase: TL08_11100.
* beta-Alanine <=> 3-Oxopropanoate. beta-Alanine + 2-Oxoglutarate <=> 3-Oxopropanoate + L-Glutamate (R00908, EC 2.6.1.19). Catalysed by 4-aminobutyrate aminotransferase: TL08_10990.
* Acetyl-CoA => Malonyl-CoA. ATP + Acetyl-CoA + HCO3- <=> ADP + Orthophosphate + Malonyl-CoA (R00742, EC 6.4.1.2). Catalysed by acetyl-CoA/propionyl-CoA/long-chain acyl-CoA carboxylase, biotin carboxylase, biotin carboxyl carrier protein: TL08_23745.
* Succinate <=> Succinyl-CoA. ATP + Succinate + CoA <=> ADP + Orthophosphate + Succinyl-CoA (R00405, EC 6.2.1.5). Catalysed by succinyl-CoA synthetase alpha subunit: TL08_24590; succinyl-CoA synthetase beta subunit: TL08_24595.

This pathway is Propanoate metabolism - Actinoalloteichus hymeniacidonis.
KEGG pathway ahm00640
Class: Metabolism > Carbohydrate metabolism
